Molybdopterin biosynthesis in Vreelandella nanhaiensis

Class: Cofactor biosynthesis. Proteins placed by automatic annotation (unreviewed entries).

Member: molybdopterin synthase (EC 2.8.1.12). Genes: moaE (ELY38_12460, A0A3S0XUT4)
  2 [molybdopterin-synthase sulfur-carrier protein]-C-terminal-Gly-aminoethanethioate + cyclic pyranopterin phosphate + H2O = molybdopterin + 2 [molybdopterin-synthase sulfur-carrier protein]-C-terminal Gly-Gly + 2 H(+) [RHEA:26333]
Member: molybdopterin molybdotransferase (EC 2.10.1.1). Genes: ELY38_06085 (A0A433KTV7), ELY38_06105 (A0A433KTZ2)
  adenylyl-molybdopterin + molybdate = Mo-molybdopterin + AMP + H(+) [RHEA:35047]
Member: GTP 3',8-cyclase (EC 4.1.99.22). Genes: moaA (ELY38_06110, A0A433KU68)
  GTP + AH2 + S-adenosyl-L-methionine = (8S)-3',8-cyclo-7,8-dihydroguanosine 5'-triphosphate + 5'-deoxyadenosine + L-methionine + A + H(+) [RHEA:49576]
Member: cyclic pyranopterin monophosphate synthase (EC 4.6.1.17). Genes: moaC (ELY38_12465, A0A3S0W737)
  (8S)-3',8-cyclo-7,8-dihydroguanosine 5'-triphosphate = cyclic pyranopterin phosphate + diphosphate [RHEA:49580]
Other members. Genes: moaB (ELY38_06090, A0A3S0Y5Q0)
